L-cysteine biosynthesis in Pseudomonas caspiana

Class: Amino-acid biosynthesis. Proteins placed by automatic annotation (unreviewed entries).

Sub-pathway: L-cysteine from L-serine
Step 1 of 2: serine O-acetyltransferase (EC 2.3.1.30). Genes: AUC60_13930 (A0A1Y3P4D5)
  L-serine + acetyl-CoA = O-acetyl-L-serine + CoA [RHEA:24560]
Step 2 of 2: cysteine synthase (EC 2.5.1.47). Genes: AUC60_21180 (A0A1Y3P2U9), AUC60_07075 (A0A1Y3PCH9)
  O-acetyl-L-serine + hydrogen sulfide = L-cysteine + acetate [RHEA:14829]
